L-phenylalanine biosynthesis in Sphingorhabdus pulchriflava

Class: Amino-acid biosynthesis. Proteins placed by automatic annotation (unreviewed entries).

Sub-pathway: phenylpyruvate from prephenate
Step 1 of 1: prephenate dehydratase (EC 4.2.1.51). Genes: DXH95_08050 (A0A371BIT4)
  prephenate + H(+) = 3-phenylpyruvate + CO2 + H2O [RHEA:21648]
